Clade-specific metabolism > Brassicaceae > glucosinolate biosynthesis > methylthioalkylmalate isomerase heterodimer > small subunit
Solanum tuberosum, MapMan bin assignment (PLAZA 5.0)

Identifier: 30.1.1.3.2
Parent bin: Clade-specific metabolism > Brassicaceae > glucosinolate biosynthesis > methylthioalkylmalate isomerase heterodimer

Genes assigned to this bin (1):
- LOC102596097 (3-isopropylmalate dehydratase small subunit 3-like)
